Protein homeostasis > ubiquitin-proteasome system > 26S proteasome > 19S regulatory particle > non-ATPase components > regulatory component RPN5
Capsicum annuum, MapMan bin assignment (PLAZA 5.0)

Identifier: 19.2.5.2.2.4
Parent bin: Protein homeostasis > ubiquitin-proteasome system > 26S proteasome > 19S regulatory particle > non-ATPase components

Genes assigned to this bin (2):
- CAN.G787.28
- CAN.G452.8
